Organism: Halobacillus karajensis. Proteins placed by automatic annotation (unreviewed entries).

Sub-pathway: 5-phospho-alpha-D-ribose 1-diphosphate from D-ribose 5-phosphate (route I)
Step 1 of 1: ribose-phosphate diphosphokinase (EC 2.7.6.1). Genes: prs_1 (BN983_02502, A0A024P5U1), prs_2 (BN983_04136, A0A024PAD5)
  D-ribose 5-phosphate + ATP = 5-phospho-alpha-D-ribose 1-diphosphate + AMP + H(+) [RHEA:15609]

Not placed at a step:
Member: phosphopentomutase (EC 5.4.2.7). Genes: deoB (BN983_00084, A0A024P0U4)
  alpha-D-ribose 1-phosphate = D-ribose 5-phosphate [RHEA:18793]
  2-deoxy-alpha-D-ribose 1-phosphate = 2-deoxy-D-ribose 5-phosphate [RHEA:27658]

Pathway: 5-phospho-alpha-D-ribose 1-diphosphate biosynthesis (metabolic intermediate biosynthesis) in Halobacillus karajensis.
